Molybdopterin biosynthesis in Dyadobacter psychrophilus

Class: Cofactor biosynthesis. Proteins placed by automatic annotation (unreviewed entries).

Member: molybdopterin adenylyltransferase (EC 2.7.7.75). Genes: SAMN05660293_03440 (A0A1T5FUK0)
  molybdopterin + ATP + H(+) = adenylyl-molybdopterin + diphosphate [RHEA:31331]
Member: molybdopterin molybdotransferase (EC 2.10.1.1). Genes: SAMN05660293_03437 (A0A1T5FUM1)
  adenylyl-molybdopterin + molybdate = Mo-molybdopterin + AMP + H(+) [RHEA:35047]
Member: GTP 3',8-cyclase (EC 4.1.99.22). Genes: SAMN05660293_03441 (A0A1T5FUM3)
  GTP + AH2 + S-adenosyl-L-methionine = (8S)-3',8-cyclo-7,8-dihydroguanosine 5'-triphosphate + 5'-deoxyadenosine + L-methionine + A + H(+) [RHEA:49576]
